Organism: Cardamine hirsuta
Source: MapMan bin assignment (PLAZA 5.0)

Genes assigned to this bin (1):
- CARHR263200

MapMan bin: Photosynthesis > photophosphorylation > chlororespiration > NADH dehydrogenase-like (NDH) complex > assembly and maintenance > assembly factor (CRR7)
Identifier: 1.1.8.1.6.6
Parent bin: Photosynthesis > photophosphorylation > chlororespiration > NADH dehydrogenase-like (NDH) complex > assembly and maintenance
